# Coenzyme metabolism > NAD/NADP biosynthesis > de-novo pathway > aspartate oxidase

Organism: Eucalyptus grandis
Source: MapMan bin assignment (PLAZA 5.0)

Genes assigned to this bin (1):
- LOC104419261 (L-aspartate oxidase, chloroplastic)

Identifier: 7.9.1.1
Parent bin: Coenzyme metabolism > NAD/NADP biosynthesis > de-novo pathway
